A KEGG organism pathway
Organism: Christensenella minuta (Prokaryotes > Bacteria > Clostridia > Christensenella)
Projected from a reference pathway through KEGG orthologs, so not all of it need apply to this organism.

[Reaction sequence 1]
(1) 5-Phospho-alpha-D-ribose 1-diphosphate <=> 1-(5-Phospho-D-ribosyl)-ATP. 1-(5-Phospho-D-ribosyl)-ATP + Diphosphate <=> ATP + 5-Phospho-alpha-D-ribose 1-diphosphate (R01071, EC 2.4.2.17). Catalysed by ATP phosphoribosyltransferase: B1H56_04160; ATP phosphoribosyltransferase regulatory subunit: hisZ (B1H56_04165).
(2) 1-(5-Phospho-D-ribosyl)-ATP => Phosphoribosyl-AMP. 1-(5-Phospho-D-ribosyl)-ATP + H2O <=> Phosphoribosyl-AMP + Diphosphate (R04035, EC 3.6.1.31). Catalysed by phosphoribosyl-AMP cyclohydrolase / phosphoribosyl-ATP pyrophosphohydrolase: B1H56_04130.
(3) Phosphoribosyl-AMP => 5-(5-Phospho-D-ribosylaminoformimino)-1-(5-phosphoribosyl)-imidazole-4-carboxamide. Phosphoribosyl-AMP + H2O <=> 5-(5-Phospho-D-ribosylaminoformimino)-1-(5-phosphoribosyl)-imidazole-4-carboxamide (R04037, EC 3.5.4.19). Catalysed by phosphoribosyl-AMP cyclohydrolase / phosphoribosyl-ATP pyrophosphohydrolase: B1H56_04130.
(4) 5-(5-Phospho-D-ribosylaminoformimino)-1-(5-phosphoribosyl)-imidazole-4-carboxamide <=> N-(5'-Phospho-D-1'-ribulosylformimino)-5-amino-1-(5''-phospho-D-ribosyl)-4-imidazolecarboxamide (R04640, EC 5.3.1.16). Catalysed by phosphoribosylformimino-5-aminoimidazole carboxamide ribotide isomerase: B1H56_04140.
(5) N-(5'-Phospho-D-1'-ribulosylformimino)-5-amino-1-(5''-phospho-D-ribosyl)-4-imidazolecarboxamide => D-erythro-1-(Imidazol-4-yl)glycerol 3-phosphate. N-(5'-Phospho-D-1'-ribulosylformimino)-5-amino-1-(5''-phospho-D-ribosyl)-4-imidazolecarboxamide + L-Glutamine <=> D-erythro-1-(Imidazol-4-yl)glycerol 3-phosphate + 1-(5'-Phosphoribosyl)-5-amino-4-imidazolecarboxamide + L-Glutamate (R04558, EC 4.3.2.10). Catalysed by imidazole glycerol-phosphate synthase subunit HisF: B1H56_04135; imidazole glycerol-phosphate synthase subunit HisH: B1H56_04145.
(6) D-erythro-1-(Imidazol-4-yl)glycerol 3-phosphate => 3-(Imidazol-4-yl)-2-oxopropyl phosphate. D-erythro-1-(Imidazol-4-yl)glycerol 3-phosphate <=> 3-(Imidazol-4-yl)-2-oxopropyl phosphate + H2O (R03457, EC 4.2.1.19). Catalysed by imidazoleglycerol-phosphate dehydratase: B1H56_04150.
(7) 3-(Imidazol-4-yl)-2-oxopropyl phosphate <=> L-Histidinol phosphate. L-Histidinol phosphate + 2-Oxoglutarate <=> 3-(Imidazol-4-yl)-2-oxopropyl phosphate + L-Glutamate (R03243, EC 2.6.1.9). Catalysed by histidinol-phosphate aminotransferase: B1H56_08455.
(8) L-Histidinol phosphate => L-Histidinol. L-Histidinol phosphate + H2O <=> L-Histidinol + Orthophosphate (R03013, EC 3.1.3.15). Catalysed by histidinol-phosphatase (PHP family): B1H56_10545.
(9) L-Histidinol => L-Histidinal. L-Histidinol + NAD+ <=> L-Histidinal + NADH + H+ (R03012, EC 1.1.1.23). Catalysed by histidinol dehydrogenase: hisD (B1H56_04155).
(10) L-Histidinal => L-Histidine. L-Histidinal + H2O + NAD+ <=> L-Histidine + NADH + H+ (R01163, EC 1.1.1.23). Catalysed by histidinol dehydrogenase: hisD.

[Further reactions]
* Imidazole-4-acetaldehyde => Imidazole-4-acetate. Imidazole-4-acetaldehyde + NAD+ + H2O <=> Imidazole-4-acetate + NADH + H+ (R04065, EC 1.2.1.3). Catalysed by aldehyde dehydrogenase (NAD+): B1H56_02180, B1H56_02515.

The pathway described above: Histidine metabolism - Christensenella minuta
KEGG pathway cmiu00340
Class: Metabolism > Amino acid metabolism

[Modules complete in this genome]
* Histidine biosynthesis, PRPP => histidine (M00026)
